Glyoxylate and dicarboxylate metabolism in unclassified Bacteroides (metagenomic species pangenome msp_0799)
Subsystem of Gut microbiome atlas model msp_0799, a genome-scale metabolic model of unclassified Bacteroides (metagenomic species pangenome msp_0799). It holds 9 reactions.
The model file names no subsystems; reactions are grouped by the subsystem or pathway that their identifiers have in BiGG, VMH, KEGG or MetaCyc, so a group may be only a fragment of its pathway.

- H2O + 10-Formyltetrahydrofolate -> Formate + H+ + Tetrahydrofolate in the cytosol. 10-Formyltetrahydrofolate amidohydrolase (EC 3.5.1.10), no gene assigned.
- NAD + Formate -> NADH + CO2 in the cytosol. Formate:NAD+ oxidoreductase (EC 1.2.1.2), no gene assigned.
- NAD + Glycine + Tetrahydrofolate <-> NADH + CO2 + NH3 + 5-10-Methylenetetrahydrofolate in the cytosol. glycine synthase (EC 2.1.2.10), no gene assigned.
- H2O + NAD + Glycolaldehyde -> NADH + 2 H+ + Glycolate in the cytosol. glycolaldehyde:NAD+ oxidoreductase (EC 1.2.1.21), no gene assigned.
- O2 + Glycolate -> H2O2 + Glyoxalate in the cytosol. (S)-2-Hydroxy-acid:oxygen 2-oxidoreductase (EC 1.1.3.15), no gene assigned.
- NADPH + Glyoxalate + H+ -> NADP + Glycolate in the cytosol. Glycolate:NADP+ oxidoreductase (EC 1.1.1.79, 1.1.1.26), no gene assigned.
- NADH + Glyoxalate + H+ -> NAD + Glycolate in the cytosol. Glycolate:NAD+ oxidoreductase (EC 1.1.1.26, 1.1.1.29), no gene assigned.
- H2O + 2-Phosphoglycolate -> Phosphate + H+ + Glycolate in the cytosol. 2-Phosphoglycolate phosphohydrolase (EC 3.1.3.18), no gene assigned.
- 2-Oxoglutarate + L-Glutamine + 2 H+ + 2 Reducedferredoxin -> 2 L-Glutamate + 2 Oxidizedferredoxin in the cytosol. L-Glutamate:ferredoxin oxidoreductase (transaminating) (EC 1.4.7.1), no gene assigned.